Drug metabolism - other enzymes in unclassified Methanomassiliicoccaceae (metagenomic species pangenome msp_0992)
Subsystem of Gut microbiome atlas model msp_0992, a genome-scale metabolic model of unclassified Methanomassiliicoccaceae (metagenomic species pangenome msp_0992). It holds 4 reactions.
The model file names no subsystems; reactions are grouped by the subsystem or pathway that their identifiers have in BiGG, VMH, KEGG or MetaCyc, so a group may be only a fragment of its pathway.

1. 5'-deoxy-5-fluorocytidine aminohydrolase, EC 3.5.4.5
   NH3 + Doxifluridine → H2O + H+ + 5'-Deoxy-5-fluorocytidine  (cytosol)

2. 5-fluorouridine monophosphate:diphosphate, EC 2.4.2.10
   PRPP + 5-FU → PPi + 5-Fluorouridine monophosphate  (cytosol)

3. 6-thioinosine 5'-monophosphate:NAD+ oxidoreductase, EC 1.1.1.205
   H2O + NAD + 6-Thioinosine 5'-monophosphate ⇌ NADH + H+ + 6-Thioxanthine 5'-monophosphate  (cytosol)

4. 6-thioxanthine 5'-monophosphate:L-glutamine amido-ligase, EC 6.3.5.2
   PPi + AMP + L-Glutamate + H+ + 6-Thioguanosine monophosphate → H2O + ATP + L-Glutamine + 6-Thioxanthine 5'-monophosphate  (cytosol)